A KEGG organism pathway
Organism: Acetobacter tropicalis (Prokaryotes > Bacteria > Alphaproteobacteria > Acetobacter)
Projected from a reference pathway through KEGG orthologs, so not all of it need apply to this organism.

Reactions
  Phosphatidylcholine => Choline phosphate + 1,2-Diacyl-sn-glycerol. Phosphatidylcholine + H2O <=> 1,2-Diacyl-sn-glycerol + Choline phosphate (R01312, EC 3.1.4.3). Catalysed by phospholipase C: CIW82_00295.
  sn-Glycerol 3-phosphate <=> Glycerone phosphate. sn-Glycerol 3-phosphate + NAD+ <=> Glycerone phosphate + NADH + H+ (R00842, EC 1.1.1.94). Catalysed by glycerol-3-phosphate dehydrogenase (NAD(P)+): CIW82_07880.
  1-Acyl-sn-glycerol 3-phosphate => Phosphatidate. Phosphatidate + CoA <=> 1-Acyl-sn-glycerol 3-phosphate + Acyl-CoA (R02241, EC 2.3.1.51). Catalysed by 1-acyl-sn-glycerol-3-phosphate acyltransferase: CIW82_10665.
  sn-Glycerol 3-phosphate <=> Glycerone phosphate. sn-Glycerol 3-phosphate + NADP+ <=> Glycerone phosphate + NADPH + H+ (R00844, EC 1.1.1.94). Catalysed by glycerol-3-phosphate dehydrogenase (NAD(P)+): CIW82_07880.
  sn-Glycerol 3-phosphate <=> Glycerone phosphate. sn-Glycerol 3-phosphate + FAD <=> Glycerone phosphate + FADH2 (R00848, EC 1.1.5.3). Catalysed by glycerol-3-phosphate dehydrogenase: CIW82_13165.
  sn-Glycerol 3-phosphate => 1-Acyl-sn-glycerol 3-phosphate. Acyl phosphate + sn-Glycerol 3-phosphate <=> 1-Acyl-sn-glycerol 3-phosphate + Orthophosphate (R12241, EC 2.3.1.275). Catalysed by acyl phosphate:glycerol-3-phosphate acyltransferase: plsY (CIW82_10595).
  Phosphatidylethanolamine => Ethanolamine phosphate + 1,2-Diacyl-sn-glycerol. Phosphatidylethanolamine + H2O <=> 1,2-Diacyl-sn-glycerol + Ethanolamine phosphate (R02052, EC 3.1.4.3). Catalysed by phospholipase C: CIW82_00295.
  Phosphatidylglycerol => 1,2-Diacyl-sn-glycerol + 1,2-Diacyl-sn-glycerol. Phosphatidylglycerol + H2O <=> 1,2-Diacyl-sn-glycerol + sn-Glycerol 3-phosphate (R02027, EC 3.1.4.3). Catalysed by phospholipase C: CIW82_00295.

This pathway is Glycerophospholipid metabolism - Acetobacter tropicalis.
KEGG pathway ato00564
Class: Metabolism > Lipid metabolism

Modules complete in this genome
  Phosphatidylcholine (PC) biosynthesis, PE => PC (M00091)
  Phosphatidylethanolamine (PE) biosynthesis, PA => PS => PE (M00093)
